L-lysine biosynthesis via DAP pathway in Mycobacterium timonense

Class: Amino-acid biosynthesis. Proteins placed by automatic annotation (unreviewed entries).

Sub-pathway: (S)-tetrahydrodipicolinate from L-aspartate
Step 1 of 4: aspartate kinase (EC 2.7.2.4). Genes: ask (MTIM_50710, A0A7I9ZEE9)
  L-aspartate + ATP = 4-phospho-L-aspartate + ADP [RHEA:23776]
Step 2 of 4: aspartate-semialdehyde dehydrogenase (EC 1.2.1.11). Genes: asd (MTIM_50720, A0A7I9ZE59)
  L-aspartate 4-semialdehyde + phosphate + NADP(+) = 4-phospho-L-aspartate + NADPH + H(+) [RHEA:24284]
Step 3 of 4: 4-hydroxy-tetrahydrodipicolinate synthase (EC 4.3.3.7). Genes: dapA (MTIM_27220, A0A7I9Z7F0)
  L-aspartate 4-semialdehyde + pyruvate = (2S,4S)-4-hydroxy-2,3,4,5-tetrahydrodipicolinate + H2O + H(+) [RHEA:34171]
Step 4 of 4: 4-hydroxy-tetrahydrodipicolinate reductase (EC 1.17.1.8). Genes: dapB_4 (MTIM_27400, A0A7I9Z7A9)
  (S)-2,3,4,5-tetrahydrodipicolinate + NAD(+) + H2O = (2S,4S)-4-hydroxy-2,3,4,5-tetrahydrodipicolinate + NADH + H(+) [RHEA:35323]
  (S)-2,3,4,5-tetrahydrodipicolinate + NADP(+) + H2O = (2S,4S)-4-hydroxy-2,3,4,5-tetrahydrodipicolinate + NADPH + H(+) [RHEA:35331]

Sub-pathway: LL-2,6-diaminopimelate from (S)-tetrahydrodipicolinate (succinylase route)
Step 1 of 3: 2,3,4,5-tetrahydropyridine-2,6-dicarboxylate N-succinyltransferase (EC 2.3.1.117). Genes: dapD (MTIM_07300, A0A7I9Z1N0)
  (S)-2,3,4,5-tetrahydrodipicolinate + succinyl-CoA + H2O = (S)-2-succinylamino-6-oxoheptanedioate + CoA [RHEA:17325]

Sub-pathway: DL-2,6-diaminopimelate from LL-2,6-diaminopimelate
Step 1 of 1: diaminopimelate epimerase (EC 5.1.1.7). Genes: dapF (MTIM_26970, A0A7I9Z7H1)
  (2S,6S)-2,6-diaminopimelate = meso-2,6-diaminopimelate [RHEA:15393]

Sub-pathway: L-lysine from DL-2,6-diaminopimelate
Step 1 of 1: diaminopimelate decarboxylase (EC 4.1.1.20). Genes: lysA_1 (MTIM_05520, A0A7I9Z1D7), lysA_2 (MTIM_08250, A0A7I9Z243)
  meso-2,6-diaminopimelate + H(+) = L-lysine + CO2 [RHEA:15101]
